Peptidoglycan biosynthesis in Pseudomonas kairouanensis

Class: Cell wall biogenesis. Proteins placed by automatic annotation (unreviewed entries).

Member: D-alanine--D-alanine ligase (EC 6.3.2.4). Genes: ddl (DYL59_20340, A0A4Z0AKZ3), ddl (DYL59_01020, A0A4Z0B0J8)
  2 D-alanine + ATP = D-alanyl-D-alanine + ADP + phosphate + H(+) [RHEA:11224]
Member: UDP-N-acetylmuramate dehydrogenase (EC 1.3.1.98). Genes: murB (DYL59_21420, A0A4Z0AK37)
  UDP-N-acetyl-alpha-D-muramate + NADP(+) = UDP-N-acetyl-3-O-(1-carboxyvinyl)-alpha-D-glucosamine + NADPH + H(+) [RHEA:12248]
Member: glutamate racemase (EC 5.1.1.3). Genes: murI (DYL59_20575, A0A4Z0AK14)
  L-glutamate = D-glutamate [RHEA:12813]
Member: UDP-N-acetylmuramoyl-L-alanine--D-glutamate ligase (EC 6.3.2.9). Genes: murD (DYL59_01000, A0A4Z0B2X4)
  UDP-N-acetyl-alpha-D-muramoyl-L-alanine + D-glutamate + ATP = UDP-N-acetyl-alpha-D-muramoyl-L-alanyl-D-glutamate + ADP + phosphate + H(+) [RHEA:16429]
Member: UDP-N-acetylglucosamine 1-carboxyvinyltransferase (EC 2.5.1.7). Genes: murA (DYL59_00755, A0A4Z0B0E5)
  phosphoenolpyruvate + UDP-N-acetyl-alpha-D-glucosamine = UDP-N-acetyl-3-O-(1-carboxyvinyl)-alpha-D-glucosamine + phosphate [RHEA:18681]
Member: UDP-N-acetylmuramate--L-alanine ligase (EC 6.3.2.8). Genes: murC (DYL59_01015, A0A4Z0B1K0)
  UDP-N-acetyl-alpha-D-muramate + L-alanine + ATP = UDP-N-acetyl-alpha-D-muramoyl-L-alanine + ADP + phosphate + H(+) [RHEA:23372]
Member: UDP-N-acetylmuramoyl-L-alanyl-D-glutamate--2,6-diaminopimelate ligase (EC 6.3.2.13). Genes: murE (DYL59_00985, A0A4Z0B0S4)
  UDP-N-acetyl-alpha-D-muramoyl-L-alanyl-D-glutamate + meso-2,6-diaminopimelate + ATP = UDP-N-acetyl-alpha-D-muramoyl-L-alanyl-gamma-D-glutamyl-meso-2,6-diaminopimelate + ADP + phosphate + H(+) [RHEA:23676]
Member: peptidoglycan glycosyltransferase (EC 2.4.99.28). Genes: DYL59_24765 (A0A4Z0AFZ7), rodA (DYL59_23620, A0A4Z0AHP6), mrcB (DYL59_19305, A0A4Z0ALP2), mtgA (DYL59_17610, A0A4Z0AM50), pbpC (DYL59_15455, A0A4Z0AQM3), DYL59_10900 (A0A4Z0ASP3), ftsW (DYL59_01005, A0A4Z0B2C1)
  [GlcNAc-(1->4)-Mur2Ac(oyl-L-Ala-gamma-D-Glu-L-Lys-D-Ala-D-Ala)](n)-di-trans,octa-cis-undecaprenyl diphosphate + beta-D-GlcNAc-(1->4)-Mur2Ac(oyl-L-Ala-gamma-D-Glu-L-Lys-D-Ala-D-Ala)-di-trans,octa-cis-undecaprenyl diphosphate = [GlcNAc-(1->4)-Mur2Ac(oyl-L-Ala-gamma-D-Glu-L-Lys-D-Ala-D-Ala)](n+1)-di-trans,octa-cis-undecaprenyl diphosphate + di-trans,octa-cis-undecaprenyl diphosphate + H(+) [RHEA:23708]
Member: UDP-N-acetylmuramoyl-tripeptide--D-alanyl-D-alanine ligase (EC 6.3.2.10). Genes: murF (DYL59_00990, A0A4Z0B0K3)
  D-alanyl-D-alanine + UDP-N-acetyl-alpha-D-muramoyl-L-alanyl-gamma-D-glutamyl-meso-2,6-diaminopimelate + ATP = UDP-N-acetyl-alpha-D-muramoyl-L-alanyl-gamma-D-glutamyl-meso-2,6-diaminopimeloyl-D-alanyl-D-alanine + ADP + phosphate + H(+) [RHEA:28374]
Member: phospho-N-acetylmuramoyl-pentapeptide-transferase (EC 2.7.8.13). Genes: mraY (DYL59_00995, A0A4Z0B218)
  UDP-N-acetyl-alpha-D-muramoyl-L-alanyl-gamma-D-glutamyl-meso-2,6-diaminopimeloyl-D-alanyl-D-alanine + di-trans,octa-cis-undecaprenyl phosphate = di-trans,octa-cis-undecaprenyl diphospho-N-acetyl-alpha-D-muramoyl-L-alanyl-D-glutamyl-meso-2,6-diaminopimeloyl-D-alanyl-D-alanine + UMP [RHEA:28386]
Member: undecaprenyldiphospho-muramoylpentapeptide beta-N-acetylglucosaminyltransferase (EC 2.4.1.227). Genes: murG (DYL59_01010, A0A4Z0B1K8)
  di-trans,octa-cis-undecaprenyl diphospho-N-acetyl-alpha-D-muramoyl-L-alanyl-D-glutamyl-meso-2,6-diaminopimeloyl-D-alanyl-D-alanine + UDP-N-acetyl-alpha-D-glucosamine = di-trans,octa-cis-undecaprenyl diphospho-[N-acetyl-alpha-D-glucosaminyl-(1->4)]-N-acetyl-alpha-D-muramoyl-L-alanyl-D-glutamyl-meso-2,6-diaminopimeloyl-D-alanyl-D-alanine + UDP + H(+) [RHEA:31227]
Other members. Genes: DYL59_30870 (A0A4Z0AD17), DYL59_23635 (A0A4Z0AHZ0), mrdA (DYL59_21915, A0A4Z0AI44), mrdA (DYL59_23615, A0A4Z0AIC9), DYL59_17685 (A0A4Z0AMJ3), DYL59_02865 (A0A4Z0B0G6), murJ (DYL59_00060, A0A4Z0B236), ftsI (DYL59_00980, A0A4Z0B2L8)
